Fatty acid biosynthesis in Salmonella enterica subsp. enterica serovar Typhi

Class: Lipid metabolism. Proteins placed by automatic annotation (unreviewed entries).

Member: enoyl-[acyl-carrier-protein] reductase (NADH) (EC 1.3.1.9). Genes: fabI (t1613, Q8Z7C7)
  a 2,3-saturated acyl-[ACP] + NAD(+) = a (2E)-enoyl-[ACP] + NADH + H(+) [RHEA:10240]
Member: beta-ketoacyl-[acyl-carrier-protein] synthase I (EC 2.3.1.41). Genes: fabB (t0486, Q8XEK7)
  a fatty acyl-[ACP] + malonyl-[ACP] + H(+) = a 3-oxoacyl-[ACP] + holo-[ACP] + CO2 [RHEA:22836]
  (3Z)-decenoyl-[ACP] + malonyl-[ACP] + H(+) = 3-oxo-(5Z)-dodecenoyl-[ACP] + holo-[ACP] + CO2 [RHEA:54940]
Member: beta-ketoacyl-[acyl-carrier-protein] synthase I (EC 2.3.1.41); beta-ketoacyl-[acyl-carrier-protein] synthase II (EC 2.3.1.179). Genes: fabF (t1723, Q8Z7J4)
  a fatty acyl-[ACP] + malonyl-[ACP] + H(+) = a 3-oxoacyl-[ACP] + holo-[ACP] + CO2 [RHEA:22836]
  (9Z)-hexadecenoyl-[ACP] + malonyl-[ACP] + H(+) = 3-oxo-(11Z)-octadecenoyl-[ACP] + holo-[ACP] + CO2 [RHEA:55040]
Member: [acyl-carrier-protein] S-malonyltransferase (EC 2.3.1.39). Genes: fabD (t1726, Q8Z7J5)
  holo-[ACP] + malonyl-CoA = malonyl-[ACP] + CoA [RHEA:41792]
Member: oxaloacetate decarboxylase (Na(+) extruding) (EC 7.2.4.2). Genes: accB (t3294, Q8XGD9)
  oxaloacetate + 2 Na(+)(in) + H(+) = pyruvate + 2 Na(+)(out) + CO2 [RHEA:57724]
